One subsystem of EMBL GEMs Clostridium acidisoli DSM 12555, a genome-scale metabolic model of Clostridium acidisoli DSM 12555: 105 reactions and 46 genes.
The model file names no subsystems; reactions are grouped by the subsystem or pathway that their identifiers have in BiGG, VMH, KEGG or MetaCyc, so a group may be only a fragment of its pathway.

1. 3-oxoacyl-[acyl-carrier-protein] reductase (n-C4:0), EC 1.1.1.100
   Acetoacetyl-ACP + H+ + NADPH <=> (3R)-3-Hydroxyacyl-[acyl-carrier protein] + NADP+  (cytosol)
   Genes: WP_084115031.1 or WP_084116554.1

2. 3-hydroxyacyl-[acyl-carrier-protein] dehydratase (n-C4:0), EC 4.2.1.58
   (3R)-3-Hydroxyacyl-[acyl-carrier protein] => But-2-enoyl-[acyl-carrier protein] + H2O  (cytosol)
   Genes: WP_084116556.1

3. Enoyl-[acyl-carrier-protein] reductase (NADH) (n-C4:0), EC 2.3.1.-
   But-2-enoyl-[acyl-carrier protein] + H+ + NADH => Butyryl-ACP (n-C4:0ACP) + NAD+  (cytosol)
   Genes: WP_084116552.1

4. 3-oxoacyl-[acyl-carrier-protein] synthase (n-C6:0), EC 2.3.1.86
   Butyryl-ACP (n-C4:0ACP) + H+ + Malonyl-[acyl-carrier protein] => 3-Oxohexanoyl-[acyl-carrier protein] + Acyl carrier protein + CO2  (cytosol)
   Genes: WP_084116555.1 or WP_084117317.1

5. 3-oxoacyl-[acyl-carrier-protein] reductase (n-C6:0), EC 2.3.1.86
   3-Oxohexanoyl-[acyl-carrier protein] + H+ + NADPH <=> (R)-3-Hydroxyhexanoyl-[acyl-carrier protein] + NADP+  (cytosol)
   Genes: WP_084115031.1 or WP_084116554.1

6. 3-hydroxyacyl-[acyl-carrier-protein] dehydratase (n-C6:0), EC 4.2.1.59
   (R)-3-Hydroxyhexanoyl-[acyl-carrier protein] => H2O + Trans-Hex-2-enoyl-[acyl-carrier protein]  (cytosol)
   Genes: WP_084116556.1

7. Enoyl-[acyl-carrier-protein] reductase (NADH) (n-C6:0), EC 2.3.1.-
   H+ + NADH + Trans-Hex-2-enoyl-[acyl-carrier protein] => Hexanoyl-ACP (n-C6:0ACP) + NAD+  (cytosol)
   Genes: WP_084116552.1

8. 3-oxoacyl-[acyl-carrier-protein] synthase (n-C8:0), EC 2.3.1.86
   H+ + Hexanoyl-ACP (n-C6:0ACP) + Malonyl-[acyl-carrier protein] => 3-Oxooctanoyl-[acyl-carrier protein] + Acyl carrier protein + CO2  (cytosol)
   Genes: WP_084116555.1 or WP_084117317.1

9. 3-oxoacyl-[acyl-carrier-protein] reductase (n-C8:0), EC 2.3.1.86
   3-Oxooctanoyl-[acyl-carrier protein] + H+ + NADPH <=> (R)-3-Hydroxyoctanoyl-[acyl-carrier protein] + NADP+  (cytosol)
   Genes: WP_084115031.1 or WP_084116554.1

10. 3-hydroxyacyl-[acyl-carrier-protein] dehydratase (n-C8:0), EC 4.2.1.59
   (R)-3-Hydroxyoctanoyl-[acyl-carrier protein] => H2O + Trans-Oct-2-enoyl-[acyl-carrier protein]  (cytosol)
   Genes: WP_084116556.1

11. Enoyl-[acyl-carrier-protein] reductase (NADH) (n-C8:0), EC 2.3.1.-
   H+ + NADH + Trans-Oct-2-enoyl-[acyl-carrier protein] => NAD+ + Octanoyl-ACP (n-C8:0ACP)  (cytosol)
   Genes: WP_084116552.1

12. 3-oxoacyl-[acyl-carrier-protein] synthase (n-C10:0), EC 2.3.1.86
   H+ + Malonyl-[acyl-carrier protein] + Octanoyl-ACP (n-C8:0ACP) => 3-Oxodecanoyl-[acyl-carrier protein] + Acyl carrier protein + CO2  (cytosol)
   Genes: WP_084116555.1 or WP_084117317.1

13. 3-oxoacyl-[acyl-carrier-protein] reductase (n-C10:0), EC 2.3.1.86
   3-Oxodecanoyl-[acyl-carrier protein] + H+ + NADPH <=> (R)-3-Hydroxydecanoyl-[acyl-carrier protein] + NADP+  (cytosol)
   Genes: WP_084115031.1 or WP_084116554.1

14. 3-hydroxyacyl-[acyl-carrier-protein] dehydratase (n-C10:0), EC 4.2.1.59
   (R)-3-Hydroxydecanoyl-[acyl-carrier protein] => H2O + Trans-Dec-2-enoyl-[acyl-carrier protein]  (cytosol)
   Genes: WP_084116556.1

15. Enoyl-[acyl-carrier-protein] reductase (NADH) (n-C10:0), EC 2.3.1.-
   H+ + NADH + Trans-Dec-2-enoyl-[acyl-carrier protein] => Decanoyl-ACP (n-C10:0ACP) + NAD+  (cytosol)
   Genes: WP_084116552.1

16. 3-oxoacyl-[acyl-carrier-protein] synthase (n-C12:0), EC 2.3.1.86
   Decanoyl-ACP (n-C10:0ACP) + H+ + Malonyl-[acyl-carrier protein] => 3-Oxododecanoyl-[acyl-carrier protein] + Acyl carrier protein + CO2  (cytosol)
   Genes: WP_084116555.1 or WP_084117317.1

17. 3-oxoacyl-[acyl-carrier-protein] reductase (n-C12:0), EC 2.3.1.86
   3-Oxododecanoyl-[acyl-carrier protein] + H+ + NADPH <=> (R)-3-Hydroxydodecanoyl-[acyl-carrier protein] + NADP+  (cytosol)
   Genes: WP_084115031.1 or WP_084116554.1

18. 3-hydroxyacyl-[acyl-carrier-protein] dehydratase (n-C12:0), EC 4.2.1.59
   (R)-3-Hydroxydodecanoyl-[acyl-carrier protein] => H2O + Trans-Dodec-2-enoyl-[acyl-carrier protein]  (cytosol)
   Genes: WP_084116556.1

19. Enoyl-[acyl-carrier-protein] reductase (NADH) (n-C12:0), EC 2.3.1.-
   H+ + NADH + Trans-Dodec-2-enoyl-[acyl-carrier protein] => Dodecanoyl-ACP (n-C12:0ACP) + NAD+  (cytosol)
   Genes: WP_084116552.1

20. 3-oxoacyl-[acyl-carrier-protein] synthase (n-C14:0), EC 2.3.1.86
   Dodecanoyl-ACP (n-C12:0ACP) + H+ + Malonyl-[acyl-carrier protein] => 3-Oxotetradecanoyl-[acyl-carrier protein] + Acyl carrier protein + CO2  (cytosol)
   Genes: WP_084116555.1 or WP_084117317.1

21. 3-oxoacyl-[acyl-carrier-protein] reductase (n-C14:0), EC 2.3.1.86
   3-Oxotetradecanoyl-[acyl-carrier protein] + H+ + NADPH <=> (R)-3-Hydroxytetradecanoyl-[acyl-carrier protein] + NADP+  (cytosol)
   Genes: WP_084115031.1 or WP_084116554.1

22. 3-hydroxyacyl-[acyl-carrier-protein] dehydratase (n-C14:0), EC 4.2.1.59
   (R)-3-Hydroxytetradecanoyl-[acyl-carrier protein] => H2O + Trans-Tetradec-2-enoyl-[acyl-carrier protein]  (cytosol)
   Genes: WP_084116556.1

23. Enoyl-[acyl-carrier-protein] reductase (NADH) (n-C14:0), EC 2.3.1.-
   H+ + NADH + Trans-Tetradec-2-enoyl-[acyl-carrier protein] => Myristoyl-ACP (n-C14:0ACP) + NAD+  (cytosol)
   Genes: WP_084116552.1

24. 3-oxoacyl-[acyl-carrier-protein] synthase (n-C16:0), EC 2.3.1.86
   H+ + Malonyl-[acyl-carrier protein] + Myristoyl-ACP (n-C14:0ACP) => 3-Oxohexadecanoyl-[acyl-carrier protein] + Acyl carrier protein + CO2  (cytosol)
   Genes: WP_084116555.1 or WP_084117317.1

25. 3-oxoacyl-[acyl-carrier-protein] reductase (n-C16:0), EC 2.3.1.86
   3-Oxohexadecanoyl-[acyl-carrier protein] + H+ + NADPH <=> R-3-hydroxypalmitoyl-[acyl-carrier protein] + NADP+  (cytosol)
   Genes: WP_084115031.1 or WP_084116554.1

26. 3-hydroxyacyl-[acyl-carrier-protein] dehydratase (n-C16:0), EC 4.2.1.59
   R-3-hydroxypalmitoyl-[acyl-carrier protein] => H2O + Trans-Hexadec-2-enoyl-[acyl-carrier protein]  (cytosol)
   Genes: WP_084116556.1

27. Enoyl-[acyl-carrier-protein] reductase (NADH) (n-C16:0), EC 1.3.1.9
   H+ + NADH + Trans-Hexadec-2-enoyl-[acyl-carrier protein] => NAD+ + Palmitoyl-ACP (n-C16:0ACP)  (cytosol)
   Genes: WP_084116552.1

28. 3-oxoacyl-[acyl-carrier-protein] synthase (n-C18:0), EC 2.3.1.41
   H+ + Malonyl-[acyl-carrier protein] + Palmitoyl-ACP (n-C16:0ACP) => 3-Oxooctadecanoyl-[acyl-carrier protein] + Acyl carrier protein + CO2  (cytosol)
   Genes: WP_084116555.1 or WP_084117317.1

29. 3-oxoacyl-[acyl-carrier-protein] reductase (n-C18:0), EC 1.1.1.100
   3-Oxooctadecanoyl-[acyl-carrier protein] + H+ + NADPH <=> (R)-3-Hydroxyoctadecanoyl-[acyl-carrier protein] + NADP+  (cytosol)
   Genes: WP_084115031.1 or WP_084116554.1

30. 3-hydroxyacyl-[acyl-carrier-protein] dehydratase (n-C18:0), EC 4.2.1.61
   (R)-3-Hydroxyoctadecanoyl-[acyl-carrier protein] => H2O + Trans-octadec-2-enoyl-[acyl-carrier protein]  (cytosol)
   Genes: WP_084116556.1

31. Enoyl-[acyl-carrier-protein] reductase (NADH) (n-C18:0), EC 1.3.1.9
   H+ + NADH + Trans-octadec-2-enoyl-[acyl-carrier protein] => NAD+ + Octadecanoyl-ACP (n-C18:0ACP)  (cytosol)
   Genes: WP_084116552.1

32. Acyl-[acyl-carrier-protein] synthetase  (n-C16:0), EC 6.2.1.20
   Acyl carrier protein + ATP + Hexadecanoate (n-C16:0) => AMP + Palmitoyl-ACP (n-C16:0ACP) + Diphosphate  (cytosol)

33. Acyl-[acyl-carrier-protein] synthetase  (n-C16:1)
   Acyl carrier protein + ATP + Hexadecenoate (n-C16:1) => AMP + Cis-hexadec-9-enoyl-[acyl-carrier protein] (n-C16:1) + Diphosphate  (cytosol)

34. 3-oxoacyl-[acyl-carrier-protein] synthase (n-C18:1), EC 2.3.1.179
   H+ + Cis-hexadec-9-enoyl-[acyl-carrier protein] (n-C16:1) + Malonyl-[acyl-carrier protein] => 3-oxo-cis-vacc-11-enoyl-[acyl-carrier protein] + Acyl carrier protein + CO2  (cytosol)
   Genes: WP_084116555.1 or WP_084117317.1

35. 3-oxoacyl-[acyl-carrier-protein] reductase (n-C18:1), EC 1.1.1.100
   3-oxo-cis-vacc-11-enoyl-[acyl-carrier protein] + H+ + NADPH => (R)-3-hydroxy-cis-vacc-11-enoyl-[acyl-carrier protein] + NADP+  (cytosol)
   Genes: WP_084115031.1 or WP_084116554.1

36. 3-hydroxyacyl-[acyl-carrier-protein] dehydratase (n-C18:1), EC 4.2.1.61
   (R)-3-hydroxy-cis-vacc-11-enoyl-[acyl-carrier protein] => H2O + Trans-3-cis-11-vacceoyl-[acyl-carrier protein]  (cytosol)
   Genes: WP_084116556.1

37. Enoyl-[acyl-carrier-protein] reductase (NADH) (n-C18:1), EC 1.3.1.9
   H+ + NADH + Trans-3-cis-11-vacceoyl-[acyl-carrier protein] => NAD+ + Cis-octadec-11-enoyl-[acyl-carrier protein] (n-C18:1)  (cytosol)
   Genes: WP_084116552.1

38. Acyl-[acyl-carrier-protein] synthetase  (n-C18:1)
   Acyl carrier protein + ATP + Octadecenoate (n-C18:1) => AMP + Cis-octadec-11-enoyl-[acyl-carrier protein] (n-C18:1) + Diphosphate  (cytosol)

39. Acyl-[acyl-carrier-protein] synthetase  (n-C18:0), EC 6.2.1.20
   Acyl carrier protein + ATP + Octadecanoate (n-C18:0) => AMP + Octadecanoyl-ACP (n-C18:0ACP) + Diphosphate  (cytosol)

40. Acyl-[acyl-carrier-protein] synthetase  (n-C12:0), EC 6.2.1.
   Acyl carrier protein + ATP + Dodecanoate (n-C12:0) => AMP + Dodecanoyl-ACP (n-C12:0ACP) + Diphosphate  (cytosol)

41. Trans-2-decenoyl-ACP isomerase
   Trans-Dec-2-enoyl-[acyl-carrier protein] <=> Cis-dec-3-enoyl-[acyl-carrier protein] (n-C10:1)  (cytosol)

42. 3-oxoacyl-[acyl-carrier-protein] synthase (n-C12:1), EC 2.3.1.41
   Cis-dec-3-enoyl-[acyl-carrier protein] (n-C10:1) + H+ + Malonyl-[acyl-carrier protein] => 3-oxo-cis-dodec-5-enoyl-[acyl-carrier protein] + Acyl carrier protein + CO2  (cytosol)
   Genes: WP_084116555.1 or WP_084117317.1

43. 3-oxoacyl-[acyl-carrier-protein] reductase (n-C12:1), EC 1.1.1.100
   3-oxo-cis-dodec-5-enoyl-[acyl-carrier protein] + H+ + NADPH => (R)-3-hydroxy-cis-dodec-5-enoyl-[acyl-carrier protein] + NADP+  (cytosol)
   Genes: WP_084115031.1 or WP_084116554.1

44. 3-hydroxyacyl-[acyl-carrier-protein] dehydratase (n-C12:1), EC 4.2.1.61
   (R)-3-hydroxy-cis-dodec-5-enoyl-[acyl-carrier protein] => H2O + Trans-3-cis-5-dodecenoyl-[acyl-carrier protein]  (cytosol)
   Genes: WP_084116556.1

45. Enoyl-[acyl-carrier-protein] reductase (NADH) (n-C12:1), EC 1.3.1.9
   H+ + NADH + Trans-3-cis-5-dodecenoyl-[acyl-carrier protein] => Cis-dodec-5-enoyl-[acyl-carrier protein] (n-C12:1) + NAD+  (cytosol)
   Genes: WP_084116552.1

46. 3-oxoacyl-[acyl-carrier-protein] synthase (n-C14:1), EC 2.3.1.41
   Cis-dodec-5-enoyl-[acyl-carrier protein] (n-C12:1) + H+ + Malonyl-[acyl-carrier protein] => 3-oxo-cis-myristol-7-eoyl-[acyl-carrier protein] + Acyl carrier protein + CO2  (cytosol)
   Genes: WP_084116555.1 or WP_084117317.1

47. 3-oxoacyl-[acyl-carrier-protein] reductase (n-C14:1), EC 1.1.1.100
   3-oxo-cis-myristol-7-eoyl-[acyl-carrier protein] + H+ + NADPH => (R)-3-hydroxy-cis-myristol-7-eoyl-[acyl-carrier protein] + NADP+  (cytosol)
   Genes: WP_084115031.1 or WP_084116554.1

48. 3-hydroxyacyl-[acyl-carrier-protein] dehydratase (n-C14:1), EC 4.2.1.61
   (R)-3-hydroxy-cis-myristol-7-eoyl-[acyl-carrier protein] => H2O + Trans-3-cis-7-myristoleoyl-[acyl-carrier protein]  (cytosol)
   Genes: WP_084116556.1

49. Enoyl-[acyl-carrier-protein] reductase (NADH) (n-C14:1), EC 1.3.1.9
   H+ + NADH + Trans-3-cis-7-myristoleoyl-[acyl-carrier protein] => NAD+ + Cis-tetradec-7-enoyl-[acyl-carrier protein] (n-C14:1)  (cytosol)
   Genes: WP_084116552.1

50. 3-oxoacyl-[acyl-carrier-protein] synthase (n-C16:1), EC 2.3.1.41
   H+ + Malonyl-[acyl-carrier protein] + Cis-tetradec-7-enoyl-[acyl-carrier protein] (n-C14:1) => 3-oxo-cis-palm-9-eoyl-[acyl-carrier protein] + Acyl carrier protein + CO2  (cytosol)
   Genes: WP_084116555.1 or WP_084117317.1

51. 3-oxoacyl-[acyl-carrier-protein] reductase (n-C16:1), EC 1.1.1.100
   3-oxo-cis-palm-9-eoyl-[acyl-carrier protein] + H+ + NADPH => (R)-3-hydroxy-cis-palm-9-eoyl-[acyl-carrier protein] + NADP+  (cytosol)
   Genes: WP_084115031.1 or WP_084116554.1

52. 3-hydroxyacyl-[acyl-carrier-protein] dehydratase (n-C16:1), EC 4.2.1.61
   (R)-3-hydroxy-cis-palm-9-eoyl-[acyl-carrier protein] => H2O + Trans-3-cis-9-palmitoleoyl-[acyl-carrier protein]  (cytosol)
   Genes: WP_084116556.1

53. Enoyl-[acyl-carrier-protein] reductase (NADH) (n-C16:1), EC 1.3.1.9
   H+ + NADH + Trans-3-cis-9-palmitoleoyl-[acyl-carrier protein] => Cis-hexadec-9-enoyl-[acyl-carrier protein] (n-C16:1) + NAD+  (cytosol)
   Genes: WP_084116552.1

54. D-alanine-D-alanine ligase (reversible), EC 6.3.2.4
   2 D-Alanine + ATP <=> ADP + D-Alanyl-D-alanine + H+ + Phosphate  (cytosol)
   Genes: WP_084117747.1

55. UDP-N-acetylmuramoyl-L-alanyl-D-glutamyl-meso-2,6-diaminopimeloyl-D-alanyl-D-alanine synthetase, EC 6.3.2.10
   D-Alanyl-D-alanine + ATP + UDP-N-acetylmuramoyl-L-alanyl-D-gamma-glutamyl-meso-2,6-diaminopimelate => ADP + H+ + Phosphate + UDP-N-acetylmuramoyl-L-alanyl-D-glutamyl-meso-2,6-diaminopimeloyl-D-alanyl-D-alanine  (cytosol)
   Genes: WP_084113600.1

56. Phospho-N-acetylmuramoyl-pentapeptide-transferase (meso-2,6-diaminopimelate), EC 2.7.8.13
   Undecaprenyl phosphate + UDP-N-acetylmuramoyl-L-alanyl-D-glutamyl-meso-2,6-diaminopimeloyl-D-alanyl-D-alanine => Undecaprenyl-diphospho-N-acetylmuramoyl-L-alanyl-D-glutamyl-meso-2,6-diaminopimeloyl-D-alanyl-D-alanine + UMP  (cytosol)
   Genes: WP_084113599.1

57. UDP-N-acetylglucosamine-N-acetylmuramyl-(pentapeptide)pyrophosphoryl-undecaprenol N-acetylglucosamine transferase, EC 2.4.1.227
   UDP-N-acetyl-D-glucosamine + Undecaprenyl-diphospho-N-acetylmuramoyl-L-alanyl-D-glutamyl-meso-2,6-diaminopimeloyl-D-alanyl-D-alanine => H+ + Undecaprenyl-diphospho-N-acetylmuramoyl-(N-acetylglucosamine)-L-ala-D-glu-meso-2,6-diaminopimeloyl-D-ala-D-ala + UDP  (cytosol)
   Genes: WP_084113674.1 or WP_084117746.1

58. PBP substrate translocator
   Undecaprenyl-diphospho-N-acetylmuramoyl-(N-acetylglucosamine)-L-ala-D-glu-meso-2,6-diaminopimeloyl-D-ala-D-ala [cytosol] <=> Undecaprenyl-diphospho-N-acetylmuramoyl-(N-acetylglucosamine)-L-ala-D-glu-meso-2,6-diaminopimeloyl-D-ala-D-ala [extracellular space]
   Genes: WP_084113596.1

59. Murein polymerizing transglycosylase 2 (three linked units)
   Two linked disacharide pentapeptide murein units (uncrosslinked, middle of chain) + Undecaprenyl-diphospho-N-acetylmuramoyl-(N-acetylglucosamine)-L-ala-D-glu-meso-2,6-diaminopimeloyl-D-ala-D-ala => H+ + Three linked disacharide pentapeptide murein units (uncrosslinked, middle of chain) + Undecaprenyl diphosphate  (extracellular space)
   Genes: WP_084114654.1

60. Murein crosslinking transpeptidase 1A:(A2pm->D-ala) (periplasm)
   Three linked disacharide pentapeptide murein units (uncrosslinked, middle of chain) => 2 D-Alanine + Three disacharide linked murein units (pentapeptide crosslinked tetrapeptide (A2pm->D-ala) tetrapeptide corsslinked tetrapeptide (A2pm->D-ala)) (middle of chain)  (extracellular space)
   Genes: WP_084113917.1 or WP_084114654.1

61. Murein D,D-carboxypeptidase (murein5px4px4p) (periplasm), EC 3.4.16.4
   H2O + Three disacharide linked murein units (pentapeptide crosslinked tetrapeptide (A2pm->D-ala) tetrapeptide corsslinked tetrapeptide (A2pm->D-ala)) (middle of chain) => D-Alanine + Three disacharide linked murein units (tetrapeptide crosslinked tetrapeptide (A2pm->D-ala) & tetrapeptide corsslinked tetrapeptide (A2pm->D-ala)) (middle of chain)  (extracellular space)
   Genes: WP_084113506.1 or WP_084116004.1

62. Undecaprenyl-diphosphatase (periplasm)
   H2O + Undecaprenyl diphosphate => H+ + Phosphate + Undecaprenyl phosphate  (extracellular space)
   Genes: WP_084114371.1 or WP_084116434.1

63. Murein polymerizing transglycosylase
   2 Undecaprenyl-diphospho-N-acetylmuramoyl-(N-acetylglucosamine)-L-ala-D-glu-meso-2,6-diaminopimeloyl-D-ala-D-ala => 2 H+ + Two linked disacharide pentapeptide murein units (uncrosslinked, middle of chain) + 2 Undecaprenyl diphosphate  (extracellular space)
   Genes: WP_084114654.1

64. Murein crosslinking transpeptidase 1A:(A2pm->D-ala) (periplasm)
   Two linked disacharide pentapeptide murein units (uncrosslinked, middle of chain) => D-Alanine + Two disacharide linked murein units, pentapeptide crosslinked tetrapeptide (A2pm->D-ala) (middle of chain)  (extracellular space)
   Genes: WP_084113917.1 or WP_084114654.1

65. Murein D,D-carboxypeptidase (murein5px4p) (periplasm), EC 3.4.16.4
   H2O + Two disacharide linked murein units, pentapeptide crosslinked tetrapeptide (A2pm->D-ala) (middle of chain) => D-Alanine + Two disacharide linked murein units, tetrapeptide corsslinked tetrapeptide (A2pm->D-ala) (middle of chain)  (extracellular space)
   Genes: WP_084113506.1 or WP_084116004.1

66. Murein crosslinking transpeptidase 1B:(A2pm->A2pm) (periplasm)
   Two linked disacharide pentapeptide murein units (uncrosslinked, middle of chain) => D-Alanyl-D-alanine + Two disacharide linked murein units, pentapeptide corsslinked tripeptide (A2pm->A2pm) (middle of chain)  (extracellular space)
   Genes: WP_084114654.1

67. Murein D,D-carboxypeptidase (murein5p5p) (periplasm), EC 3.4.16.4
   H2O + Two linked disacharide pentapeptide murein units (uncrosslinked, middle of chain) => D-Alanine + Two linked disacharide pentapeptide and tetrapeptide murein units (uncrosslinked, middle of chain)  (extracellular space)
   Genes: WP_084113506.1 or WP_084116004.1

68. Murein D,D-carboxypeptidase (murein5p4p) (periplasm), EC 3.4.16.4
   H2O + Two linked disacharide pentapeptide and tetrapeptide murein units (uncrosslinked, middle of chain) => D-Alanine + Two linked disacharide tetrapeptide murein units (uncrosslinked, middle of chain)  (extracellular space)
   Genes: WP_084113506.1 or WP_084116004.1

69. Ethanolamine ammonia-lyase, EC 4.3.1.7
   Ethanolamine => Acetaldehyde + Ammonium  (cytosol)
   Genes: WP_084115127.1 and WP_084115128.1

70. Fatty-acid-CoA thioesterase (hexanoate)
   H2O + Hexanoyl-CoA (n-C6:0CoA) => CoA + H+ + Hexanoate (n-C6:0)  (cytosol)

71. Fatty-acid-CoA thioesterase (octanoate)
   H2O + Octanoyl-CoA (n-C8:0CoA) => CoA + H+ + Octanoate (n-C8:0)  (cytosol)

72. Fatty-acid-CoA ligase (tetradecenoate transport via vectoral Co-A coupling)
   ATP [cytosol] + CoA [cytosol] + H+ [periplasm] + Tetradecenoate (n-C14:1) [periplasm] => AMP [cytosol] + H+ [cytosol] + Diphosphate [cytosol] + Tetradecenoyl-CoA (n-C14:1CoA) [cytosol]

73. Fatty-acid-CoA thioesterase (tetradecenoate)
   H2O + Tetradecenoyl-CoA (n-C14:1CoA) => CoA + H+ + Tetradecenoate (n-C14:1)  (cytosol)

74. Fatty-acid-CoA ligase (hexadecenoate transport via vectoral Co-A coupling)
   ATP [cytosol] + CoA [cytosol] + H+ [periplasm] + Hexadecenoate (n-C16:1) [periplasm] => AMP [cytosol] + H+ [cytosol] + Hexadecenoyl-CoA (n-C16:1CoA) [cytosol] + Diphosphate [cytosol]

75. Fatty-acid-CoA thioesterase (hexadecenoate)
   H2O + Hexadecenoyl-CoA (n-C16:1CoA) => CoA + H+ + Hexadecenoate (n-C16:1)  (cytosol)

76. Glucosamine-1-phosphate N-acetyltransferase, EC 2.3.1.157
   Acetyl-CoA + D-Glucosamine 1-phosphate => N-Acetyl-D-glucosamine 1-phosphate + CoA + H+  (cytosol)
   Genes: WP_084113436.1 or WP_084117482.1

77. UDP-N-acetylglucosamine diphosphorylase, EC 2.7.7.23
   N-Acetyl-D-glucosamine 1-phosphate + H+ + UTP => Diphosphate + UDP-N-acetyl-D-glucosamine  (cytosol)
   Genes: WP_084113436.1 or WP_084117482.1

78. UDP-N-acetylglucosamine 1-carboxyvinyltransferase, EC 2.5.1.7
   Phosphoenolpyruvate + UDP-N-acetyl-D-glucosamine => Phosphate + UDP-N-acetyl-3-O-(1-carboxyvinyl)-D-glucosamine  (cytosol)
   Genes: WP_084116585.1 or WP_084117403.1

79. UDP-N-acetylenolpyruvoylglucosamine reductase, EC 1.3.1.98
   H+ + NADPH + UDP-N-acetyl-3-O-(1-carboxyvinyl)-D-glucosamine => NADP+ + UDP-N-acetylmuramate  (cytosol)
   Genes: WP_084115441.1

80. UDP-N-acetylmuramoyl-L-alanine synthetase, EC 6.3.2.8
   L-Alanine + ATP + UDP-N-acetylmuramate => ADP + H+ + Phosphate + UDP-N-acetylmuramoyl-L-alanine  (cytosol)
   Genes: WP_084117485.1

81. UDP-N-acetylmuramoyl-L-alanyl-D-glutamate synthetase, EC 6.3.2.9
   ATP + D-Glutamate + UDP-N-acetylmuramoyl-L-alanine => ADP + H+ + Phosphate + UDP-N-acetylmuramoyl-L-alanyl-D-glutamate  (cytosol)
   Genes: WP_084117711.1

82. UDP-N-acetylmuramoyl-L-alanyl-D-glutamyl-meso-2,6-diaminopimelate synthetase, EC 6.3.2.13
   Meso-2,6-Diaminoheptanedioate + ATP + UDP-N-acetylmuramoyl-L-alanyl-D-glutamate => ADP + H+ + Phosphate + UDP-N-acetylmuramoyl-L-alanyl-D-gamma-glutamyl-meso-2,6-diaminopimelate  (cytosol)
   Genes: WP_084113601.1 or WP_084116439.1

83. Alpha-D-glucose cytidylyltransferase, EC 2.7.7.33
   CTP + D-Glucose 1-phosphate + H+ <=> Diphosphate + CDP-glucose  (cytosol)

84. CDP glucose 4 6 dehydratase, EC 4.2.1.45
   CDP-glucose => H2O + CDP-4-dehydro-6-deoxy-D-glucose  (cytosol)

85. CDP 4 dehydro 6 deoxyglucose reductase
   H+ + NADH + CDP-4-dehydro-6-deoxy-D-glucose => H2O + NAD+ + CDP-4-dehydro-3-6-dideoxy-D-glucose  (cytosol)

86. CDP abequose synthase
   H+ + NADH + CDP-4-dehydro-3-6-dideoxy-D-glucose => NAD+ + CDP-abequose  (cytosol)

87. Abequosyl transferase
   CDP-abequose + Undecaprenyl diphosphate galactose-rhamnose-mannose => CDP + H+ + Undecaprenyl diphosphate galactose-rhamnose-mannose-abequose  (cytosol)

88. O-antigen Acetyl-Transferase
   Acetyl-CoA + Undecaprenyl diphosphate galactose-rhamnose-mannose-abequose => CoA + Undecaprenyl diphosphate galactose-rhamnose-mannose-abequose-acetyl  (cytosol)

89. Glucose-1-phosphate thymidylyltransferase, EC 2.7.7.24
   DTTP + D-Glucose 1-phosphate + H+ => DTDPglucose + Diphosphate  (cytosol)
   Genes: WP_084114598.1

90. DTDPglucose 4,6-dehydratase, EC 4.2.1.46
   DTDPglucose => DTDP-4-dehydro-6-deoxy-D-glucose + H2O  (cytosol)
   Genes: WP_084113815.1 or WP_084114599.1 or WP_084115331.1

91. DTDP-4-dehydrorhamnose 3,5-epimerase, EC 5.1.3.13
   DTDP-4-dehydro-6-deoxy-D-glucose => DTDP-4-dehydro-6-deoxy-L-mannose  (cytosol)
   Genes: WP_084114600.1

92. DTDP-4-dehydrorhamnose reductase, EC 1.1.1.133
   DTDP-4-dehydro-6-deoxy-L-mannose + H+ + NADPH => DTDP-L-rhamnose + NADP+  (cytosol)
   Genes: WP_084113328.1 or WP_084114620.1

93. Rhamnosyl transferase
   DTDP-L-rhamnose + Undecaprenyl diphosphate galactose => DTDP + H+ + Undecaprenyl diphosphate galactose-rhamnose  (cytosol)

94. Mannosyl transferase
   GDP-D-mannose + Undecaprenyl diphosphate galactose-rhamnose => GDP + H+ + Undecaprenyl diphosphate galactose-rhamnose-mannose  (cytosol)

95. UTP-glucose-1-phosphate uridylyltransferase (irreversible), EC 2.7.7.9
   D-Glucose 1-phosphate + H+ + UTP => Diphosphate + UDPglucose  (cytosol)
   Genes: WP_084114595.1

96. UDPglucose 6-dehydrogenase, EC 1.1.1.22
   H2O + 2 NAD+ + UDPglucose => 3 H+ + 2 NADH + UDP-D-glucuronate  (cytosol)
   Genes: WP_084115839.1

97. Glutamine-fructose-6-phosphate transaminase, EC 2.6.1.16
   D-Fructose 6-phosphate + L-Glutamine => D-Glucosamine 6-phosphate + L-Glutamate  (cytosol)
   Genes: WP_084116880.1

98. Phosphoglucosamine mutase, EC 5.4.2.10
   D-Glucosamine 1-phosphate <=> D-Glucosamine 6-phosphate  (cytosol)
   Genes: WP_084116901.1

99. Glutamate racemase, EC 5.1.1.3
   D-Glutamate <=> L-Glutamate  (cytosol)
   Genes: WP_084117544.1

100. Mannose-1-phosphate guanylyltransferase (GDP), EC 2.7.7.22
   GDP + H+ + D-Mannose 1-phosphate => GDP-D-mannose + Phosphate  (cytosol)
   Genes: WP_084115311.1

101. GDP-mannose mannosyl hydrolase
   GDP-D-mannose + H2O => GDP + H+ + D-Mannose  (cytosol)
   Genes: WP_084116864.1

102. Murein D,D-carboxypeptidase (murein5p3p) (periplasm), EC 3.4.16.4
   H2O + Two linked disacharide pentapeptide and tripeptide murein units (uncrosslinked, middle of chain) => D-Alanine + Two linked disacharide tetrapeptide and tripeptide murein units (uncrosslinked, middle of chain)  (extracellular space)
   Genes: WP_084113506.1 or WP_084116004.1

103. Myo-inositol 1-phosphatase, EC 3.1.3.25
   H2O + 1D-myo-Inositol 1-phosphate => Myo-Inositol + Phosphate  (cytosol)
   Genes: WP_084116885.1

104. Undecaprenyl-diphosphatase
   H2O + Undecaprenyl diphosphate => H+ + Phosphate + Undecaprenyl phosphate  (cytosol)
   Genes: WP_084114371.1 or WP_084114953.1 or WP_084116434.1 or WP_084116809.1

105. Undecaprenol-phosphate galactosephosphotransferase
   2 H+ + Undecaprenyl phosphate + UDPgalactose => UMP + Undecaprenyl diphosphate galactose  (cytosol)

Subsystem: Cell Envelope Biosynthesis